Organism: Carica papaya
Source: MapMan bin assignment (PLAZA 5.0)

Genes assigned to this bin (1):
- Cpa.g.sc5.194

MapMan bin: RNA biosynthesis > transcriptional regulation > bZIP  transcription factor superfamily > TGA transcription factor activity > transcriptional co-activator (BOP)
Identifier: 15.5.4.4.2
Parent bin: RNA biosynthesis > transcriptional regulation > bZIP  transcription factor superfamily > TGA transcription factor activity
